EMBL GEMs Acidovorax konjaci DSM 7481: Glutamate metabolism
Organism: Acidovorax konjaci DSM 7481
6 reactions and 6 genes.
The model file names no subsystems; reactions are grouped by the subsystem or pathway that their identifiers have in BiGG, VMH, KEGG or MetaCyc, so a group may be only a fragment of its pathway.

reaction | equation | compartment | EC | gene rule | PMID
GLUNpp: Glutaminase | L-Glutamine + H2O → L-Glutamate + Ammonium | periplasm | 6.3.5.5 | WP_092950149.1 | -
GLNS: Glutamine synthetase | ATP + L-Glutamate + Ammonium → ADP + L-Glutamine + H+ + Phosphate | cytosol | 6.3.1.2 | WP_092954577.1 | -
GLUN: Glutaminase | L-Glutamine + H2O → L-Glutamate + Ammonium | cytosol | 6.3.5.5 | WP_092949593.1 | -
GLUDxi: Glutamate dehydrogenase  NAD | L-Glutamate + H2O + Nicotinamide adenine dinucleotide → 2-Oxoglutarate + H+ + Nicotinamide adenine dinucleotide - reduced + Ammonium | cytosol | 1.4.1.4 | WP_092951464.1 | -
GLUDy: Glutamate dehydrogenase (NADP) | L-Glutamate + H2O + Nicotinamide adenine dinucleotide phosphate ⇌ 2-Oxoglutarate + H+ + Nicotinamide adenine dinucleotide phosphate - reduced + Ammonium | cytosol | 1.4.1.4 | WP_092951464.1 | -
GLUSy: Glutamate synthase (NADPH) | 2-Oxoglutarate + L-Glutamine + H+ + Nicotinamide adenine dinucleotide phosphate - reduced → 2 L-Glutamate + Nicotinamide adenine dinucleotide phosphate | cytosol | 1.4.1.13 | WP_092948710.1 and WP_092948712.1 | -